Organism: Candidatus Providencia siddallii. Proteins placed by automatic annotation (unreviewed entries).

Sub-pathway: D-glycero-alpha-D-manno-heptose 7-phosphate and D-glycero-beta-D-manno-heptose 7-phosphate from sedoheptulose 7-phosphate
Step 1 of 1: D-sedoheptulose-7-phosphate isomerase (EC 5.3.1.28). Genes: gmhA (SOFFGTOCOR_0268, A0A0M6W8N2)
  2 D-sedoheptulose 7-phosphate = D-glycero-alpha-D-manno-heptose 7-phosphate + D-glycero-beta-D-manno-heptose 7-phosphate [RHEA:27489]

Pathway: D-glycero-D-manno-heptose 7-phosphate biosynthesis (carbohydrate biosynthesis) in Candidatus Providencia siddallii.
